A KEGG organism pathway
Organism: Cellvibrio japonicus (Prokaryotes > Bacteria > other Gammaproteobacteria > Cellvibrio)
Projected from a reference pathway through KEGG orthologs, so not all of it need apply to this organism.

[Reactions]
* di-trans,poly-cis-Undecaprenyl diphosphate => di-trans,poly-cis-Undecaprenyl phosphate. di-trans,poly-cis-Undecaprenyl diphosphate + H2O <=> di-trans,poly-cis-Undecaprenyl phosphate + Orthophosphate (R05627, EC 3.6.1.27). Catalysed by undecaprenyl-diphosphatase: uppP (CJA_0397); undecaprenyl-diphosphatase: CJA_2207.
* UDP-N-acetyl-alpha-D-glucosamine => UDP-2-acetamido-4-dehydro-2,6-dideoxyglucose. UDP-N-acetyl-alpha-D-glucosamine <=> UDP-2-acetamido-4-dehydro-2,6-dideoxyglucose + H2O (R10266, EC 4.2.1.135). Catalysed by UDP-N-acetylglucosamine 4,6-dehydratase: CJA_3455.

Name of this pathway: Teichoic acid biosynthesis - Cellvibrio japonicus
KEGG pathway cja00552
Class: Metabolism > Glycan biosynthesis and metabolism
